Target: Gjc3
Organism: Mus musculus (translated from human by orthology)
Identifier: Q921C1
Protein name: Gap junction gamma-3 protein

Regulation collected from pathway and interaction resources:
1. Gjc3 (Gap junction gamma-3 protein) acts on Gjc3 [Baccin2019, HINT; PMID 12126230, 32923625]
2. E2f4 (Transcription factor E2F4) regulates transcription of Gjc3 [HTRIdb; PMID 17531812]